Lipid IV(A) biosynthesis in Frischella perrara

Class: Glycolipid biosynthesis. Proteins placed by automatic annotation (unreviewed entries).

Sub-pathway: lipid IV(A) from (3R)-3-hydroxytetradecanoyl-[acyl-carrier-protein] and UDP-N-acetyl-alpha-D-glucosamine
Step 1 of 6: acyl-[acyl-carrier-protein]--UDP-N-acetylglucosamine O-acyltransferase (EC 2.3.1.129). Genes: lpxA (FPB0191_00068, A0A0A7S3W3)
  a (3R)-hydroxyacyl-[ACP] + UDP-N-acetyl-alpha-D-glucosamine = a UDP-3-O-[(3R)-3-hydroxyacyl]-N-acetyl-alpha-D-glucosamine + holo-[ACP] [RHEA:67812]
Step 2 of 6: UDP-3-O-acyl-N-acetylglucosamine deacetylase (EC 3.5.1.108). Genes: lpxC (FPB0191_01705, A0A0A7S8C6)
  a UDP-3-O-[(3R)-3-hydroxyacyl]-N-acetyl-alpha-D-glucosamine + H2O = a UDP-3-O-[(3R)-3-hydroxyacyl]-alpha-D-glucosamine + acetate [RHEA:67816]
Step 4 of 6: UDP-2,3-diacylglucosamine diphosphatase (EC 3.6.1.54). Genes: lpxH (FPB0191_00733, A0A0A7S141)
  UDP-2-N,3-O-bis[(3R)-3-hydroxytetradecanoyl]-alpha-D-glucosamine + H2O = 2-N,3-O-bis[(3R)-3-hydroxytetradecanoyl]-alpha-D-glucosaminyl 1-phosphate + UMP + 2 H(+) [RHEA:25213]
Step 6 of 6: tetraacyldisaccharide 4'-kinase (EC 2.7.1.130). Genes: lpxK (FPB0191_00781, A0A0A7RZE5)
  a lipid A disaccharide + ATP = a lipid IVA + ADP + H(+) [RHEA:67840]
